Organism: Saimiri boliviensis boliviensis. Proteins placed by automatic annotation (unreviewed entries).

Sub-pathway: N-acetyl-alpha-D-glucosamine 1-phosphate from alpha-D-glucosamine 6-phosphate (route I)
Step 1 of 2: glucosamine-phosphate N-acetyltransferase (EC 2.3.1.4). Genes: ENSSBOG00000027270.1 (A0A2K6TP69), ENSSBOG00000027966.1 (A0A2K6TTA9)
  D-glucosamine 6-phosphate + acetyl-CoA = N-acetyl-D-glucosamine 6-phosphate + CoA + H(+) [RHEA:10292]
Step 2 of 2: phosphoacetylglucosamine mutase (EC 5.4.2.3). Genes: ENSSBOG00000029648.1 (A0A2K6U3K0)
  N-acetyl-alpha-D-glucosamine 1-phosphate = N-acetyl-D-glucosamine 6-phosphate [RHEA:23804]

Sub-pathway: alpha-D-glucosamine 6-phosphate from D-fructose 6-phosphate
Step 1 of 1: glucosamine-6-phosphate deaminase (EC 3.5.99.6). Genes: ENSSBOG00000027619.1 (A0A2K6TR60), ENSSBOG00000027874.1 (A0A2K6TSR2)
  alpha-D-glucosamine 6-phosphate + H2O = beta-D-fructose 6-phosphate + NH4(+) [RHEA:12172]
Step 1 of 1: glutamine--fructose-6-phosphate transaminase (isomerizing) (EC 2.6.1.16). Genes: ENSSBOG00000019062.1 (A0A2K6SBW4), ENSSBOG00000033878.1 (A0A2K6UUM0)
  D-fructose 6-phosphate + L-glutamine = D-glucosamine 6-phosphate + L-glutamate [RHEA:13237]

Pathway: UDP-N-acetyl-alpha-D-glucosamine biosynthesis (nucleotide-sugar biosynthesis) in Saimiri boliviensis boliviensis.
